Purine catabolism in Corynebacterium sp HFH0082
Subsystem of AGORA2 Corynebacterium sp HFH0082, a genome-scale metabolic model of Corynebacterium sp HFH0082, version 2.01. It holds 9 reactions and 7 genes.

1. 5aizc decarboxylase, EC 4.1.1.21
   5-amino-1-(5-phospho-D-ribosyl)imidazole-4-carboxylate + H+ → 5-amino-1-(5-phospho-D-ribosyl)imidazole + CO2  (cytosol)
   Genes: (HMPREF1206_RS10495 and HMPREF1206_RS10500) or HMPREF1206_RS10500 or HMPREF1206_RS10495

2. Adenosine Deaminase, EC 3.5.4.4
   Adenosine + H2O + H+ → Inosine + Ammonium  (cytosol)
   Genes: HMPREF1206_RS04305

3. Purine-Nucleoside Phosphorylase (Inosine), EC 2.4.2.1, 2.4.2.15
   Inosine + phosphate ⇌ Hypoxanthine + alpha-D-Ribose 1-phosphate  (cytosol)
   Genes: HMPREF1206_RS04860

4. Purine-Nucleoside Phosphorylase (Deoxyinosine), EC 2.4.2.1, 2.4.2.4
   Deoxyinosine + phosphate ⇌ 2-Deoxy-D-ribose 1-phosphate + Hypoxanthine  (cytosol)
   Genes: HMPREF1206_RS04860

5. Purine-Nucleoside Phosphorylase (Deoxyadenosine), EC 2.4.2.1
   2-deoxyadenosine + phosphate ⇌ 2-Deoxy-D-ribose 1-phosphate + Adenine  (cytosol)
   Genes: HMPREF1206_RS04860

6. Purine-Nucleoside Phosphorylase (Deoxyguanosine), EC 2.4.2.1, 2.4.2.4
   Deoxyguanosine + phosphate ⇌ 2-Deoxy-D-ribose 1-phosphate + Guanine  (cytosol)
   Genes: HMPREF1206_RS04860

7. Purine-Nucleoside Phosphorylase (Guanosine), EC 2.4.2.1, 2.4.2.15
   Guanosine + phosphate ⇌ Guanine + alpha-D-Ribose 1-phosphate  (cytosol)
   Genes: HMPREF1206_RS04860

8. adenosine hydrolase, EC 3.2.2.8
   Adenosine + H2O → Adenine + D-ribose  (cytosol)
   Genes: HMPREF1206_RS00975

9. xanthine phosphoribosyltransferase, EC 2.4.2.22, 2.4.2.8
   5-Phospho-alpha-D-ribose 1-diphosphate + Xanthine → Diphosphate + Xanthosine 5-phosphate  (cytosol)
   Genes: HMPREF1206_RS00730 or HMPREF1206_RS00965